MapMan bin: Carbohydrate metabolism > mannose metabolism > phosphomannose isomerase (PMI)
Species: Vanilla planifolia
Database: MapMan bin assignment (PLAZA 5.0)
Identifier: 3.6.1
Parent bin: Carbohydrate metabolism > mannose metabolism

Genes assigned to this bin (1):
- HPP92_021863
